PRPP biosynthesis

Organism: Capsella grandiflora
Source: CgrandifloraCyc enzyme list, placed on PMN pathways by enzyme name (computationally predicted pathway/genome database)

Reactions in order:
1. D-ribose 5-phosphate + ATP => H+ + 5-phospho-α-D-ribose 1-diphosphate + AMP (EC 2.7.6.1; PRPPSYN-RXN)
   enzyme: ribose-phosphate diphosphokinase, encoded by Cagra.15036s0041, Cagra.0239s0004, Cagra.0993s0048, Cagra.0202s0021, Cagra.7084s0001

Genes (5): Cagra.15036s0041, Cagra.0239s0004, Cagra.0993s0048, Cagra.0202s0021, Cagra.7084s0001

Identifier: PWY0-662
Synonyms: 5-phosphoribosyl 1-pyrophosphate biosynthesis
Pathway class: Sugar Phosphate Biosynthesis
Linked pathways: D-ribose 5-phosphate -> pentose phosphate pathway (non-oxidative branch) -> ribose phosphorylation
Evidence in the reference record: experimental

Summary (from the reference record of this pathway):
General background: Phosphoribosyl-α-1-diphosphate (PRPP) is the starting point for the de novo biosynthesis of purines (see DENOVOPURINE3-PWY, superpathway of purine nucleotides de novo biosynthesis I) and histidine biosynthesis and is the phosphoribosyl donor involved in the biosynthesis and salvage of pyrimidines (see UMP biosynthesis, pyrimidine salvage pathway) and tryptophan biosynthesis. Therefore PRPP synthases catalyzing PRPP are believed to be essential for all free living organisms [PMID 15820655]. PRPP may be synthesized from ribose 5-phosphate by PRPP synthase or, alternately, by the enzymes phosphopentomutase, ribose 1-phosphokinase (putative), and ribose 1,5-bisphosphokinase as shown in E. coli [PMID 12700258]. About the pathway: The PRPP synthases catalyzing the formation of PRPP from ribose 5-phosphate (RPP) can be divided into two classes. Class 1 comprises the 'classical' PRPP synthases requiring inorganic phosphate (Pi) for maximal activity. Class 2 is a recently discovered novel group of PRPP synthases which do not need Pi for activity, exhibit a low specificity for diphosphoryl donors and lack allosteric regulation [PMID 11278632] [PMID 11604537]. The genes encoding four isoforms of 5-phospho-D-ribosyl alpha-1-diphosphate synthase, i.e. PRPP synthases 1 to 4 have been identified in Arabidopsis thaliana and partially characterized. PRPP synthases 1 and 2 belong to the classic class I and reach maximal activity only when provided with Pi whereas PRPP synthases 3 and 4 were independent of Pi for activity [PMID 10082968]. The occurrence of those two classes of PRPP synthases in plants has been discussed as a functional redundancy that may support the PRPP formation over a wide range and more independent of intracellular Pi concentrations.
